A KEGG organism pathway
Organism: Roseateles sp. DAIF2 (Prokaryotes > Bacteria > Betaproteobacteria > Roseateles)
Derived from the reference map by orthology, which does not show that the pathway is active here.

## Reactions
- UDP-glucose <=> UDP-glucuronate. UDP-glucose + H2O + 2 NAD+ <=> UDP-glucuronate + 2 NADH + 2 H+ (R00286, EC 1.1.1.22). Catalysed by UDPglucose 6-dehydrogenase: G8A07_20685.
- D-Glucose 1-phosphate => UDP-glucose. UTP + D-Glucose 1-phosphate <=> Diphosphate + UDP-glucose (R00289, EC 2.7.7.9). Catalysed by UTP--glucose-1-phosphate uridylyltransferase: galU (G8A07_11265).
- 2,5-Dioxopentanoate => 2-Oxoglutarate. 2,5-Dioxopentanoate + NADP+ + H2O <=> 2-Oxoglutarate + NADPH + H+ (R00264, EC 1.2.1.26). Catalysed by 2,5-dioxopentanoate dehydrogenase: G8A07_00320.
- D-Ribulose 5-phosphate <=> D-Xylulose 5-phosphate (R01529, EC 5.1.3.1). Catalysed by ribulose-phosphate 3-epimerase: rpe (G8A07_03630).

This pathway is Pentose and glucuronate interconversions - Roseateles sp. DAIF2.
KEGG pathway kia00040
Class: Metabolism > Carbohydrate metabolism
